EMBL GEMs Aureimonas ureilytica NS365: Folate Metabolism
Organism: Aureimonas ureilytica NS365
15 reactions and 15 genes.
The model file names no subsystems; reactions are grouped by the subsystem or pathway that their identifiers have in BiGG, VMH, KEGG or MetaCyc, so a group may be only a fragment of its pathway.

1. Alkaline phosphatase  Dihydroneopterin (AKP1), EC 3.1.3.1
   2-Amino-4-hydroxy-6-(erythro-1,2,3-trihydroxypropyl)dihydropteridine triphosphate + 3 H2O → Dihydroneopterin + 2 H+ + 3 Phosphate  (cytosol)
   Genes: WP_058599173.1

2. Folate reductase (FOLR2), EC 1.5.1.3
   NADPH + Folate → 7,8-Dihydrofolate + NADP+  (cytosol)
   Genes: WP_058600661.1

3. Glycolaldehyde dehydrogenase (GCALDD), EC 1.2.1.21
   Glycolaldehyde + H2O + NAD+ → Glycolate + 2 H+ + NADH  (cytosol)
   Genes: WP_058599743.1 or WP_082684710.1

4. 2-amino-4-hydroxy-6-hydroxymethyldihydropteridine diphosphokinase (HPPK)
   ATP + 2 Amino 4 hydroxy 6 hydroxymethyl 7 8 dihydropteridine → AMP + H+ + 2 Amino 4 hydroxy 6 hydroxymethyl 7 8 dihydropteridine diphosphate  (cytosol)
   Genes: WP_082684485.1

5. Dihydropteroate synthase (FOLD3), EC 2.5.1.15
   4-Aminobenzoate + 2 Amino 4 hydroxy 6 hydroxymethyl 7 8 dihydropteridine diphosphate → Dihydropteroate + Diphosphate  (cytosol)
   Genes: WP_058599594.1

6. Methylenetetrahydrofolate dehydrogenase (NADP) (MTHFD), EC 1.5.1.5
   5,10-Methylenetetrahydrofolate + NADP+ ⇌ 5,10-Methenyltetrahydrofolate + NADPH  (cytosol)
   Genes: WP_058601145.1

7. Methenyltetrahydrofolate cyclohydrolase (MTHFC), EC 3.5.4.9
   H2O + 5,10-Methenyltetrahydrofolate ⇌ 10-Formyltetrahydrofolate + H+  (cytosol)
   Genes: WP_058601145.1 or WP_058601813.1

8. Formyltetrahydrofolate deformylase (FTHFD), EC 3.5.1.10
   10-Formyltetrahydrofolate + H2O → Formate + H+ + 5,6,7,8-Tetrahydrofolate  (cytosol)
   Genes: WP_058598969.1 or WP_058599749.1 or WP_058601204.1

9. Formate-tetrahydrofolate ligase (FTHFLi), EC 6.3.4.3
   ATP + Formate + 5,6,7,8-Tetrahydrofolate → 10-Formyltetrahydrofolate + ADP + Phosphate  (cytosol)
   Genes: WP_058601813.1

10. Tetrahydrofolate aminomethyltransferase (THFAT), EC 2.1.2.10
   H2O + 5,10-Methenyltetrahydrofolate → 5-Formyltetrahydrofolate + H+  (cytosol)
   Genes: WP_058599619.1

11. Aminomethyltransferase (FOMETRi), EC 2.1.2.10
   5-Formyltetrahydrofolate + H+ → H2O + 5,10-Methenyltetrahydrofolate  (cytosol)
   Genes: WP_058600824.1

12. 5 formethyltetrahydrofolate cyclo ligase (FTHFCL), EC 6.3.3.2
   5-Formyltetrahydrofolate + ATP → ADP + 5,10-Methenyltetrahydrofolate + Phosphate  (cytosol)
   Genes: WP_058600824.1

13. Methylenetetrahydrofolate dehydrogenase  NAD (MTHFD2i), EC 1.5.1.15
   5,10-Methylenetetrahydrofolate + NAD+ → 5,10-Methenyltetrahydrofolate + NADH  (cytosol)
   Genes: WP_058601261.1

14. 5,10-methylenetetrahydrofolate reductase (NADH) (MTHFR2), EC 1.5.1.20
   2 H+ + 5,10-Methylenetetrahydrofolate + NADH → 5-Methyltetrahydrofolate + NAD+  (cytosol)
   Genes: WP_058600545.1

15. 5,10-methylenetetrahydrofolate reductase (NADH) (MTHFR2_1), EC 1.5.1.20
   H+ + 5,10-Methylenetetrahydrofolate + NADH → 5-Methyltetrahydrofolate + NAD+  (cytosol)
   Genes: WP_058600545.1

Genes: WP_058599173.1, WP_058599594.1, WP_058600661.1, WP_058600824.1, WP_058598969.1, WP_058599749.1, WP_058601204.1, WP_058601813.1, WP_058599743.1, WP_082684710.1, WP_082684485.1, WP_058601145.1, WP_058601261.1, WP_058600545.1, WP_058599619.1